Organism: Nocardia macrotermitis. Proteins placed by automatic annotation (unreviewed entries).

Sub-pathway: L-seryl-tRNA(Sec) from L-serine and tRNA(Sec)
Step 1 of 1: serine--tRNA ligase (EC 6.1.1.11). Genes: serS (NRB20_54800, A0A7K0D9A9)
  tRNA(Sec) + L-serine + ATP = L-seryl-tRNA(Sec) + AMP + diphosphate + H(+) [RHEA:42580]
  tRNA(Ser) + L-serine + ATP = L-seryl-tRNA(Ser) + AMP + diphosphate + H(+) [RHEA:12292]

Pathway: selenocysteinyl-tRNA(Sec) biosynthesis (aminoacyl-trna biosynthesis) in Nocardia macrotermitis.
